Organism: Homo sapiens

Components:
MYSM1 (Deubiquitinase MYSM1, UniProt Q5VVJ2)
TCEAL9 (Transcription elongation factor A protein-like 9, UniProt Q9UHQ7)

hu.MAP: huMAP3_03423.1
Evidence: machine learning method evidence used in automatic assertion (ECO:0008004)

Complex: Predicted complex MYSM1-TCEAL9
Complex Portal accession: CPX-12039